Receptor: HHIP
Organism: Macaca mulatta

Ligands in cell-cell communication lists:
- DHH: listed by ConnectomeDB2025; inferred from the human pair; PMID 10050855
- IHH: listed by ConnectomeDB2025; inferred from the human pair; PMID 10050855
- SHH: listed by ConnectomeDB2025; inferred from the human pair; PMID 10050855